A KEGG organism pathway
Organism: Gelria sp. Kuro-4 (Prokaryotes > Bacteria > Clostridia > Gelria)
Projected from a reference pathway through KEGG orthologs, so not all of it need apply to this organism.
Only part of this genome's gene assignments is listed here.

Genes:
  rplA (kuro4_00050): large subunit ribosomal protein L1 [K02863]
  rplK (kuro4_00060): large subunit ribosomal protein L11 [K02867]
  kuro4_10840: 50S ribosomal protein L13 [K02871]
  rplN (kuro4_10600): large subunit ribosomal protein L14 [K02874]
  rplO (kuro4_10690): large subunit ribosomal protein L15 [K02876]
  rplP (kuro4_10570): large subunit ribosomal protein L16 [K02878]
  rplS (kuro4_15740): large subunit ribosomal protein L19 [K02884]
  rplT (kuro4_20520): large subunit ribosomal protein L20 [K02887]
  rplU (kuro4_13360): large subunit ribosomal protein L21 [K02888]
  rplV (kuro4_10550): large subunit ribosomal protein L22 [K02890]
  rplX (kuro4_10610): large subunit ribosomal protein L24 [K02895]
  rplY (kuro4_02940): large subunit ribosomal protein L25 [K02897]
  rpmC (kuro4_10580): large subunit ribosomal protein L29 [K02904]
  rpmD (kuro4_10680): large subunit ribosomal protein L30 [K02907]
  rpmE (kuro4_08540): large subunit ribosomal protein L31 [K02909]
  rpmF1 (kuro4_15540): large subunit ribosomal protein L32 [K02911]
  rpmG (kuro4_00090): large subunit ribosomal protein L33 [K02913]
  rpmI (kuro4_20530): large subunit ribosomal protein L35 [K02916]
  rplD (kuro4_10510): large subunit ribosomal protein L4 [K02926]
  rplF (kuro4_10650): large subunit ribosomal protein L6 [K02933]
  rplL (kuro4_00030): large subunit ribosomal protein L7/L12 [K02935]
  kuro4_18680: 4-hydroxy-3-methylbut-2-enyl diphosphate reductase [K02945]
  rpsJ (kuro4_10490): small subunit ribosomal protein S10 [K02946]
  rpsK (kuro4_10760): small subunit ribosomal protein S11 [K02948]
  rpsL (kuro4_10450): small subunit ribosomal protein S12 [K02950]
  rpsM (kuro4_10750): small subunit ribosomal protein S13 [K02952]
  rpsZ (kuro4_10630): small subunit ribosomal protein S14 [K02954]
  rpsO (kuro4_17530): small subunit ribosomal protein S15 [K02956]
  rpsP (kuro4_15690): small subunit ribosomal protein S16 [K02959]
  rpsQ (kuro4_10590): small subunit ribosomal protein S17 [K02961]
  rpsR (kuro4_06370): small subunit ribosomal protein S18 [K02963]
  rpsS (kuro4_10540): small subunit ribosomal protein S19 [K02965]
  rpsC (kuro4_10560): small subunit ribosomal protein S3 [K02982]
  rpsD (kuro4_10770): small subunit ribosomal protein S4 [K02986]
  rpsE (kuro4_10670): small subunit ribosomal protein S5 [K02988]
  rpsF (kuro4_06350): small subunit ribosomal protein S6 [K02990]
  rpsG (kuro4_10460): small subunit ribosomal protein S7 [K02992]
  rpsH (kuro4_10640): small subunit ribosomal protein S8 [K02994]
  rpsI (kuro4_10850): small subunit ribosomal protein S9 [K02996]

Name of this pathway: Ribosome - Gelria sp. Kuro-4
KEGG pathway gek03010
Class: Genetic Information Processing > Translation
